A KEGG organism pathway
Organism: Cyprinodon tularosa (White Sands pupfish) (Eukaryotes > Animals > Fishes > other Teleostei)
The steps and any description are KEGG's general ones. This genome's genes are matched to them by orthology.

Reactions:
  Morphine (BAN) => Morphine-3-glucuronide. Morphine + UDP-glucuronate <=> Morphine-3-glucuronide + UDP (R08262, EC 2.4.1.17). Catalysed by glucuronosyltransferase: 119775950, 119795798, ugt5g1 (119795799), 119776834, 119776865, 119776866, 119776868, 119796251, 119797364, 119797921, 119797922, 119797928, 119797931, 119797933, 119779221, 119779222, 119792911, 119792955, 119793000, 119787365, 119793368.
  Morphine (BAN) => Morphine-6-glucuronide. Morphine + UDP-glucuronate <=> Morphine-6-glucuronide + UDP (R08263, EC 2.4.1.17). Catalysed by glucuronosyltransferase: 119775950, 119795798, ugt5g1, 119776834, 119776865, 119776866, 119776868, 119796251, 119797364, 119797921, 119797922, 119797928, 119797931, 119797933, 119779221, 119779222, 119792911, 119792955, 119793000, 119787365, 119793368.
  Codeine (USP) => Codeine-6-glucuronide. UDP-glucuronate + Codeine <=> UDP + Codeine-6-glucuronide (R08261, EC 2.4.1.17). Catalysed by glucuronosyltransferase: 119775950, 119795798, ugt5g1, 119776834, 119776865, 119776866, 119776868, 119796251, 119797364, 119797921, 119797922, 119797928, 119797931, 119797933, 119779221, 119779222, 119792911, 119792955, 119793000, 119787365, 119793368.
  Tamoxifen (INN) => Tamoxifen N-oxide. Tamoxifen + Oxygen + NADPH + H+ <=> Tamoxifen N-oxide + NADP+ + H2O (R08266, EC 1.14.13.8). Catalysed by dimethylaniline monooxygenase (N-oxide forming) / hypotaurine monooxygenase: 119797721, 119797724, 119799261, 119799262.
  Aldophosphamide => 4-Glutathionyl cyclophosphamide. Aldophosphamide + Glutathione <=> 4-Glutathionyl cyclophosphamide + H2O (R08280, EC 2.5.1.18). Catalysed by glutathione S-transferase: 119775137, 119782172, mgst3b (119788395), 119776076, gstt1b (119795825), mgst3a (119789926), gstr (119784652), 119784653, 119784654, 119784661, gsta.1 (119790688), 119790849, 119790868, 119797062, 119797437, 119784662, 119797459, mgst2 (119791842), 119774166; glutathione S-transferase kappa 1: 119782959.
  Aldophosphamide => Alcophosphamide. Aldophosphamide + NADH + H+ <=> Alcophosphamide + NAD+ (R08281, EC 1.1.1.1). Catalysed by S-(hydroxymethyl)glutathione dehydrogenase / alcohol dehydrogenase: 119776333, 119776336, 119776337, 119772619, 119772632.
  Aldophosphamide => Carboxyphosphamide. Aldophosphamide + NAD+ + H2O <=> Carboxyphosphamide + NADH + H+ (R08282, EC 1.2.1.5). Catalysed by aldehyde dehydrogenase (NAD(P)+): aldh3b1 (119798809), aldh3b4 (119786545).
  Aldophosphamide => Carboxyphosphamide. Aldophosphamide + NADP+ + H2O <=> Carboxyphosphamide + NADPH + H+ (R08283, EC 1.2.1.5). Catalysed by aldehyde dehydrogenase (NAD(P)+): aldh3b1, aldh3b4.
  2-Phenyl-1,3-propanediol monocarbamate => 3-Carbamoyl-2-phenylpropionaldehyde. 2-Phenyl-1,3-propanediol monocarbamate + NAD+ <=> 3-Carbamoyl-2-phenylpropionaldehyde + NADH + H+ (R08306, EC 1.1.1.1). Catalysed by S-(hydroxymethyl)glutathione dehydrogenase / alcohol dehydrogenase: 119776333, 119776336, 119776337, 119772619, 119772632.
  3-Carbamoyl-2-phenylpropionaldehyde => 3-Carbamoyl-2-phenylpropionic acid. 3-Carbamoyl-2-phenylpropionaldehyde + NAD+ + H2O <=> 3-Carbamoyl-2-phenylpropionic acid + NADH + H+ (R08307, EC 1.2.1.5). Catalysed by aldehyde dehydrogenase (NAD(P)+): aldh3b1, aldh3b4.
  4-Hydroxy-5-phenyltetrahydro-1,3-oxazin-2-one => 5-Phenyl-1,3-oxazinane-2,4-dione. 4-Hydroxy-5-phenyltetrahydro-1,3-oxazin-2-one + NAD+ <=> 5-Phenyl-1,3-oxazinane-2,4-dione + NADH + H+ (R08310, EC 1.1.1.1). Catalysed by S-(hydroxymethyl)glutathione dehydrogenase / alcohol dehydrogenase: 119776333, 119776336, 119776337, 119772619, 119772632.
  Didemethylcitalopram => Citalopram aldehyde. Didemethylcitalopram + H2O + Oxygen <=> Citalopram aldehyde + Ammonia + Hydrogen peroxide (R08348, EC 1.4.3.4). Catalysed by monoamine oxidase: maoa (119777023), si:ch211-127i16.2 (119772007).
  Citalopram aldehyde => Citalopram propionic acid. Citalopram aldehyde + H2O + Oxygen <=> Citalopram propionic acid + Hydrogen peroxide (R08349, EC 1.2.3.1). Catalysed by aldehyde oxidase: aox6 (119791441).
  Demethylcitalopram => Citalopram aldehyde. Demethylcitalopram + Oxygen + H2O <=> Citalopram aldehyde + Methylamine + Hydrogen peroxide (R08347, EC 1.4.3.4). Catalysed by monoamine oxidase: maoa, si:ch211-127i16.2.
  Citalopram (USP/INN) => Citalopram aldehyde. Citalopram + Oxygen + H2O <=> Citalopram aldehyde + Dimethylamine + Hydrogen peroxide (R08346, EC 1.4.3.4). Catalysed by monoamine oxidase: maoa, si:ch211-127i16.2.

Compounds on the reference map, across all species:
Acrolein; Morphine; Hydroxytamoxifen; Codeine; Chloroacetaldehyde; Carbamazepine; Ifosfamide; Lidocaine; Tamoxifen; Methadone; Valproic acid; Oxcarbazepine; 10-Hydroxycarbazepine; Dihydroxycarbazepine; Carbamazepine-10,11-epoxide; Felbamate; Citalopram; 4-Hydroxycyclophosphamide; 4-Ketocyclophosphamide; Aldophosphamide; Carboxyphosphamide; Phosphoramide mustard; Cyclophosphamide; Levomethadyl acetate; 2,6-Dimethylaniline; 4-Glutathionyl cyclophosphamide; Normorphine; alpha-Hydroxytamoxifen; Tamoxifen N-oxide; N-Desmethyltamoxifen; Endoxifen; N,N-Didesmethyltamoxifen; alpha-Hydroxy-N-desmethyltamoxifen; Dechloroethylcyclophosphamide; Alcophosphamide; Nornitrogen mustard; 4-Hydroxyifosfamide; 4-Ketoifosfamide; 2-Dechloroethylifosfamide; Aldoifosfamide; Carboxyifosfamide; Alcoifosfamide; Isophosphoramide mustard; 3-Hydroxylidocaine; Monoethylglycinexylidide; Glycinexylidide; 4-Hydroxy-2,6-dimethylaniline; 2-Amino-3-methylbenzoate; 3-Hydroxymonoethylglycinexylidide; Norcodeine; Codeine-6-glucuronide; Morphine-6-glucuronide; 2-Hydroxyfelbamate; p-Hydroxyfelbamate; 2-Phenyl-1,3-propanediol monocarbamate; 3-Carbamoyl-2-phenylpropionaldehyde; 3-Carbamoyl-2-phenylpropionic acid; Atropaldehyde; 4-Hydroxy-5-phenyltetrahydro-1,3-oxazin-2-one; 5-Phenyl-1,3-oxazinane-2,4-dione; 2-Hydroxycarbamazepine; 3-Hydroxycarbamazepine; 2,3-Dihydroxycarbamazepine; 2-Hydroxyiminostilbene; 2H-Dibenz[b,f]azepin-2-one; Carbamazepine-o-quinone; Citalopram N-oxide; Demethylcitalopram; Didemethylcitalopram; Citalopram propionic acid; Citalopram aldehyde; Morphine-3-glucuronide; 2-n-Propyl-4-pentenoic acid; 4-Hydroxyvalproic acid; 5-Hydroxyvalproic acid; 3-Hydroxyvalproic acid; 3-Oxovalproic acid; 2-n-Propyl-2-pentenoic acid; 2-n-Propyl-3-pentenoic acid; 2-n-Propyl-4-oxopentanoic acid; 2-Propyl-2,4-pentadienoic acid; 2-Propylsuccinic acid; 2-Propylglutaric acid; 2-Ethylidene-1,5-dimethyl-3,3-diphenylpyrrolidine; 2-Ethyl-5-methyl-3,3-diphenyl-1-pyrroline; L-alpha-Acetyl-N-normethadol; L-alpha-Acetyl-N,N-dinormethadol

The pathway described above: Drug metabolism - cytochrome P450 - Cyprinodon tularosa (White Sands pupfish)
KEGG pathway ctul00982
Class: Metabolism > Xenobiotics biodegradation and metabolism
